Organism: Williopsis jadinii. Proteins placed by automatic annotation (unreviewed entries).

Member: ribonucleoside-diphosphate reductase (EC 1.17.4.1). Genes: CYBJADRAFT_191672 (A0A0H5C7B0), CYBJADRAFT_166903 (A0A1E4S3U0)
  a 2'-deoxyribonucleoside 5'-diphosphate + [thioredoxin]-disulfide + H2O = a ribonucleoside 5'-diphosphate + [thioredoxin]-dithiol [RHEA:23252]

Pathway: DNA replication (genetic information processing) in Williopsis jadinii.
